One carbon pool by folate - Candidatus Electronema aureum
KEGG pathway eaq00670
Organism: Candidatus Electronema aureum (Prokaryotes > Bacteria > Thermodesulfobacteriota > Electronema)
Genes are placed on KEGG's reference pathway by orthology. The organism may not use every step.
Only part of this genome's gene assignments is listed here.
Class: Metabolism > Metabolism of cofactors and vitamins

## Methionine degradation (module M00035, partly present)
1) L-Methionine => S-Adenosyl-L-methionine. Orthophosphate + Diphosphate + S-Adenosyl-L-methionine <=> ATP + L-Methionine + H2O (R00177, EC 2.5.1.6). Catalysed by S-adenosylmethionine synthetase: metK (LDFHOB_00425).
2) S-Adenosyl-L-methionine => S-Adenosyl-L-homocysteine. Reaction R04858.
3) S-Adenosyl-L-homocysteine => L-Homocysteine. S-Adenosyl-L-homocysteine + H2O <=> Adenosine + L-Homocysteine (R00192, EC 3.13.2.1). Catalysed by adenosylhomocysteinase: ahcY (LDFHOB_08330).
4) L-Serine + L-Homocysteine => L-Cystathionine. Reaction R01290.

## Further reactions
5,10-Methylenetetrahydrofolate <=> 5,10-Methenyltetrahydrofolate. 5,10-Methylenetetrahydrofolate + NADP+ <=> 5,10-Methenyltetrahydrofolate + NADPH (R01220, EC 1.5.1.5). Catalysed by methylenetetrahydrofolate dehydrogenase (NADP+) / methenyltetrahydrofolate cyclohydrolase: folD (LDFHOB_06905).
5,10-Methenyltetrahydrofolate <=> 10-Formyltetrahydrofolate. 5,10-Methenyltetrahydrofolate + H2O <=> 10-Formyltetrahydrofolate + H+ (R01655, EC 3.5.4.9). Catalysed by methylenetetrahydrofolate dehydrogenase (NADP+) / methenyltetrahydrofolate cyclohydrolase: folD.
5,10-Methylenetetrahydrofolate <=> Tetrahydrofolate. 5,10-Methylenetetrahydrofolate + dUMP + NADPH + H+ <=> Tetrahydrofolate + dTMP + NADP+ (R06613, EC 2.1.1.148). Catalysed by thymidylate synthase (FAD): thyX (LDFHOB_02115).
